A KEGG organism pathway
Organism: Prevotella melaninogenica (Prokaryotes > Bacteria > Bacteroidota > Prevotella)
Derived from the reference map by orthology, which does not show that the pathway is active here.

Genes:
- recJ (HMPREF0659_A5960): single-stranded-DNA-specific exonuclease RecJ [K07462; EC 3.1.-.-]
- HMPREF0659_A5604: single-strand binding family protein [K03111]
- recF (HMPREF0659_A6930): DNA replication and repair protein RecF [K03629]
- recO (HMPREF0659_A5202): DNA repair protein RecO [K03584]
- recR (HMPREF0659_A7398): recombination protein RecR [K06187]
- recA (HMPREF0659_A5555): RecA protein [K03553]
- polA (HMPREF0659_A5036): DNA-directed DNA polymerase [K02335; EC 2.7.7.7]
- ruvA (HMPREF0659_A6107): Holliday junction DNA helicase RuvA [K03550]
- ruvB (HMPREF0659_A5079): Holliday junction DNA helicase RuvB [K03551; EC 5.6.2.4]
- ruvC (HMPREF0659_A6842): crossover junction endodeoxyribonuclease RuvC [K01159; EC 3.1.21.10]
- recG (HMPREF0659_A5137): ATP-dependent DNA helicase RecG [K03655; EC 5.6.2.4]
- HMPREF0659_A6259: divergent AAA domain protein [K03655; EC 5.6.2.4]
- HMPREF0659_A7289: hypothetical protein [K03655; EC 5.6.2.4]
- HMPREF0659_A7326: divergent AAA domain protein [K03655; EC 5.6.2.4]
- HMPREF0659_A5447: DNA polymerase III, alpha subunit [K02337; EC 2.7.7.7]
- dnaN (HMPREF0659_A5673): DNA polymerase III, beta subunit [K02338; EC 2.7.7.7]
- dnaX (HMPREF0659_A5995): DNA polymerase III, subunit gamma and tau [K02343; EC 2.7.7.7]
- holA (HMPREF0659_A5975): DNA polymerase III, delta subunit [K02340; EC 2.7.7.7]
- HMPREF0659_A5422: hypothetical protein [K02341; EC 2.7.7.7]
- HMPREF0659_A5674: exonuclease [K02342; EC 2.7.7.7]
- HMPREF0659_A6528: exonuclease [K02342; EC 2.7.7.7]
- priA (HMPREF0659_A5272): primosomal protein N' [K04066; EC 5.6.2.4]

This pathway is Homologous recombination - Prevotella melaninogenica.
KEGG pathway pmz03440
Class: Genetic Information Processing > Replication and repair

Homologous recombination (HR) is essential for the accurate repair of DNA double-strand breaks (DSBs), potentially lethal lesions. HR takes place in the late S-G2 phase of the cell cycle and involves the generation of a single-stranded region of DNA, followed by strand invasion, formation of a Holliday junction, DNA synthesis using the intact strand as a template, branch migration and resolution. It is investigated that RecA/Rad51 family proteins play a central role. The breast cancer susceptibility protein Brca2 and the RecQ helicase BLM (Bloom syndrome mutated) are tumor suppressors that maintain genome integrity, at least in part, through HR.
